A KEGG organism pathway
Organism: Hippoglossus hippoglossus (Atlantic halibut) (Eukaryotes > Animals > Fishes > other Teleostei)
Projected from a reference pathway through KEGG orthologs, so not all of it need apply to this organism.

## Reactions
  Phenylpyruvate <=> L-Phenylalanine. L-Phenylalanine + 2-Oxoglutarate <=> Phenylpyruvate + L-Glutamate (R00694, EC 2.6.1.1, 2.6.1.5). Catalysed by tyrosine aminotransferase: tat (117763844); aspartate aminotransferase, cytoplasmic: 117760495, got1l1 (117768122), got1 (117775655); aspartate aminotransferase, mitochondrial: 117753404.
  Phenylpyruvate => 2-Hydroxyphenylacetate. Phenylpyruvate + Oxygen <=> 2-Hydroxyphenylacetate + CO2 (R01372, EC 1.13.11.27). Catalysed by 4-hydroxyphenylpyruvate dioxygenase: hpdb (117768207), hpda (117774078).
  Phenylacetaldehyde <=> Phenylacetic acid. Phenylacetaldehyde + NAD+ + H2O <=> Phenylacetic acid + NADH + H+ (R02536, EC 1.2.1.5). Catalysed by aldehyde dehydrogenase (NAD(P)+): aldh3b1 (117766891), aldh3b4 (117768079).
  Phenylacetaldehyde <=> Phenylacetic acid. Phenylacetaldehyde + NADP+ + H2O <=> Phenylacetic acid + NADPH + H+ (R02537, EC 1.2.1.5). Catalysed by aldehyde dehydrogenase (NAD(P)+): aldh3b1, aldh3b4.
  Phenylpyruvate <=> 2-Hydroxy-3-phenylpropenoate (R01378, EC 5.3.2.1). Catalysed by phenylpyruvate tautomerase: mif (117768934).
  L-Phenylalanine => Phenylpyruvate. L-Phenylalanine + H2O + Oxygen <=> Phenylpyruvate + Ammonia + Hydrogen peroxide (R00689, EC 1.4.3.2). Catalysed by L-amino-acid oxidase: 117752108, 117752109, 117752194, il4i1 (117772864).
  L-Phenylalanine => Phenethylamine. L-Phenylalanine <=> Phenethylamine + CO2 (R00699, EC 4.1.1.28). Catalysed by aromatic-L-amino-acid/L-tryptophan decarboxylase: ddc (117777304).
  Phenethylamine <=> Phenylacetaldehyde. Phenethylamine + Oxygen + H2O <=> Phenylacetaldehyde + Ammonia + Hydrogen peroxide (R02613, EC 1.4.3.21, 1.4.3.4). Catalysed by monoamine oxidase: 117772055; primary-amine oxidase: aoc2 (117766873).
  L-Phenylalanine => L-Tyrosine. Tetrahydrobiopterin + L-Phenylalanine + Oxygen <=> Dihydrobiopterin + L-Tyrosine + H2O (R01795, EC 1.14.16.1). Catalysed by phenylalanine-4-hydroxylase: pah (117757139).

This pathway is Phenylalanine metabolism - Hippoglossus hippoglossus (Atlantic halibut).
KEGG pathway hhip00360
Class: Metabolism > Amino acid metabolism
